Ascorbate and aldarate metabolism in unclassified Clostridiales Family XIII. Incertae Sedis (metagenomic species pangenome msp_1053)
Subsystem of Gut microbiome atlas model msp_1053, a genome-scale metabolic model of unclassified Clostridiales Family XIII. Incertae Sedis (metagenomic species pangenome msp_1053). It holds 3 reactions.
The model file names no subsystems; reactions are grouped by the subsystem or pathway that their identifiers have in BiGG, VMH, KEGG or MetaCyc, so a group may be only a fragment of its pathway.

1. D-Glucuronolactone:NAD+ oxidoreductase, EC 1.2.1.3
   2 H2O + NAD + Glucurone → NADH + 3 H+ + D-Glucarate  (cytosol)

2. rxn07489, EC 3.1.3.-
   H2O + L-Galactose 1-phosphate → Phosphate + H+ + L-Galactose  (cytosol)

3. rxn07490, EC 1.1.1.122
   NAD + L-Galactose ⇌ NADH + H+ + L-Galactono-1,4-lactone  (cytosol)